Ubiquinone and other terpenoid-quinone biosynthesis - Rhodococcus aetherivorans
KEGG pathway rav00130
Organism: Rhodococcus aetherivorans (Prokaryotes > Bacteria > Actinomycetota > Rhodococcus)
Derived from the reference map by orthology, which does not show that the pathway is active here.
Class: Metabolism > Metabolism of cofactors and vitamins

Ubiquinone (UQ), also called coenzyme Q, and plastoquinone (PQ) are electron carriers in oxidative phosphorylation and photosynthesis, respectively. The quinoid nucleus of ubiquinone is derived from the shikimate pathway; 4-hydroxybenzoate is directly formed from chorismate in bacteria, while it can be formed from either chorismate or tyrosine in yeast. The following biosynthesis of terpenoid moiety involves reactions of prenylation, decarboxylation, and three hydroxylations alternating with three methylations. The order of these reactions are somewhat different between bacteria and yeast. Phylloquinone (vitamin K1), menaquinone (vitamin K2), and tocopherol (vitamin E) are fat-soluble vitamins. Phylloquinone is a compound present in all photosynthetic plants serving as a cofactor for photosystem I-mediated electron transport. Menaquinone is an obligatory component of the electron-transfer pathway in bacteria.

## Menaquinone biosynthesis, chorismate (+ polyprenyl-PP) => menaquinol (module M00116, partly present)
1) Chorismate <=> Isochorismate (R01717, EC 5.4.4.2). Catalysed by isochorismate synthase: AAT18_04760, AAT18_22480.
2) Isochorismate => 2-Succinyl-5-enolpyruvyl-6-hydroxy-3-cyclohexene-1-carboxylate. Reaction R08165. No gene is listed for this step.
3) 2-Succinyl-5-enolpyruvyl-6-hydroxy-3-cyclohexene-1-carboxylate => (1R,6R)-6-Hydroxy-2-succinylcyclohexa-2,4-diene-1-carboxylate. Reaction R08166. No gene is listed for this step.
4) (1R,6R)-6-Hydroxy-2-succinylcyclohexa-2,4-diene-1-carboxylate => 2-Succinylbenzoate. 2-Succinylbenzoate + H2O <=> (1R,6R)-6-Hydroxy-2-succinylcyclohexa-2,4-diene-1-carboxylate (R04031, EC 4.2.1.113). Catalysed by o-succinylbenzoate synthase: AAT18_19075.
5) 2-Succinylbenzoate => 2-Succinylbenzoyl-CoA. ATP + 2-Succinylbenzoate + CoA <=> AMP + Diphosphate + 2-Succinylbenzoyl-CoA (R04030, EC 6.2.1.26). Catalysed by o-succinylbenzoate---CoA ligase: AAT18_19145.
6) 2-Succinylbenzoyl-CoA <=> 1,4-Dihydroxy-2-naphthoyl-CoA. 2-Succinylbenzoyl-CoA <=> 1,4-Dihydroxy-2-naphthoyl-CoA + H2O (R07263, EC 4.1.3.36). Catalysed by naphthoate synthase: AAT18_19085.
7) 1,4-Dihydroxy-2-naphthoyl-CoA => 1,4-Dihydroxy-2-naphthoate. 1,4-Dihydroxy-2-naphthoyl-CoA + H2O <=> 1,4-Dihydroxy-2-naphthoate + CoA (R07262, EC 3.1.2.28). Catalysed by 1,4-dihydroxy-2-naphthoyl-CoA hydrolase: AAT18_14025, AAT18_16940.
8) 1,4-Dihydroxy-2-naphthoate + all-trans-Polyprenyl diphosphate => Demethylmenaquinol. all-trans-Polyprenyl diphosphate + 1,4-Dihydroxy-2-naphthoate <=> Demethylmenaquinol + Diphosphate + CO2 (R10757, EC 2.5.1.74). Catalysed by 1,4-dihydroxy-2-naphthoate polyprenyltransferase: AAT18_19150.
9) Demethylmenaquinol => Menaquinol. Demethylmenaquinol + S-Adenosyl-L-methionine <=> Menaquinol + S-Adenosyl-L-homocysteine (R09736, EC 2.1.1.163). Catalysed by demethylmenaquinone methyltransferase / 2-methoxy-6-polyprenyl-1,4-benzoquinol methylase: AAT18_19040.

## Further reactions
- 2-Methoxy-6-all-trans-polyprenyl-1,4-benzoquinol => 5-Methoxy-2-methyl-3-(all-trans-polyprenyl)benzene-1,4-diol. S-Adenosyl-L-methionine + 2-Methoxy-6-all-trans-polyprenyl-1,4-benzoquinol <=> S-Adenosyl-L-homocysteine + 5-Methoxy-2-methyl-3-(all-trans-polyprenyl)benzene-1,4-diol (R09737, EC 2.1.1.201). Catalysed by demethylmenaquinone methyltransferase / 2-methoxy-6-polyprenyl-1,4-benzoquinol methylase: AAT18_19040.
- Phylloquinone => Phylloquinol. Phylloquinone + NADH + H+ <=> Phylloquinol + NAD+ (R03816, EC 1.6.5.2). Catalysed by NAD(P)H dehydrogenase (quinone): AAT18_19840.
- Menaquinone => Menaquinol. Menaquinone + H+ + NADH <=> Menaquinol + NAD+ (R02964, EC 1.6.5.2). Catalysed by NAD(P)H dehydrogenase (quinone): AAT18_19840.
- 3-(4-Hydroxyphenyl)pyruvate => Homogentisate. 3-(4-Hydroxyphenyl)pyruvate + Oxygen <=> Homogentisate + CO2 (R02521, EC 1.13.11.27). Catalysed by 4-hydroxyphenylpyruvate dioxygenase: AAT18_24040.
- 2-Polyprenyl-6-methoxy-1,4-benzoquinone + S-Adenosyl-L-methionine <=> 2-Polyprenyl-3-methyl-6-methoxy-1,4-benzoquinone + S-Adenosyl-L-homocysteine (R08774). Catalysed by demethylmenaquinone methyltransferase / 2-methoxy-6-polyprenyl-1,4-benzoquinol methylase: AAT18_19040.
